FAD biosynthesis in Alistipes dispar

Class: Cofactor biosynthesis. Proteins placed by automatic annotation (unreviewed entries).

Sub-pathway: FAD from FMN
Step 1 of 1: FAD synthase (EC 2.7.7.2); riboflavin kinase (EC 2.7.1.26). Genes: A5CPEGH6_21980 (A0A4Y1X323)
  FMN + ATP + H(+) = FAD + diphosphate [RHEA:17237]
  riboflavin + ATP = FMN + ADP + H(+) [RHEA:14357]
